2-deoxy-D-ribose 1-phosphate degradation in Pengzhenrongella sicca

Class: Carbohydrate degradation. Proteins placed by automatic annotation (unreviewed entries).

Sub-pathway: D-glyceraldehyde 3-phosphate and acetaldehyde from 2-deoxy-alpha-D-ribose 1-phosphate
Step 2 of 2: deoxyribose-phosphate aldolase (EC 4.1.2.4). Genes: deoC (J4E96_10690, A0A8A4ZAG7)
  2-deoxy-D-ribose 5-phosphate = D-glyceraldehyde 3-phosphate + acetaldehyde [RHEA:12821]
